Gluconeogenesis in Nitrosomonas communis

Class: Carbohydrate biosynthesis. Proteins placed by automatic annotation (unreviewed entries).

Member: pyruvate, water dikinase (EC 2.7.9.2). Genes: AAW31_15130 (A0A0F7KL38), SAMN05421863_100654 (A0A1I4LBD4)
  pyruvate + ATP + H2O = phosphoenolpyruvate + AMP + phosphate + 2 H(+) [RHEA:11364]
Member: glucose-6-phosphate isomerase (EC 5.3.1.9). Genes: pgi (AAW31_09425, A0A0F7KKE7), pgi (SAMN05421863_1001110, A0A1I4IY47)
  alpha-D-glucose 6-phosphate = beta-D-fructose 6-phosphate [RHEA:11816]
Member: triose-phosphate isomerase (EC 5.3.1.1). Genes: tpiA (AAW31_03900, A0A0F7KC22), tpiA (SAMN05421863_100833, A0A1I4M0U4)
  D-glyceraldehyde 3-phosphate = dihydroxyacetone phosphate [RHEA:18585]
